Transport in Paenibacillus chitinolyticus NBRC 15660
Subsystem of EMBL GEMs Paenibacillus chitinolyticus NBRC 15660, a genome-scale metabolic model of Paenibacillus chitinolyticus NBRC 15660. It holds 102 reactions and 110 genes.
The model file names no subsystems; reactions are grouped by the subsystem or pathway that their identifiers have in BiGG, VMH, KEGG or MetaCyc, so a group may be only a fragment of its pathway.

reaction | equation | compartment | EC | gene rule | PMID
2HXMPt6: 2  hydroxymethyl phenol transport inout via proton symport | H+ [extracellular space] + 2 Hydroxymethyl phenol [extracellular space] <-> H+ [cytosol] + 2 Hydroxymethyl phenol [cytosol] | several | - | - | -
2PGLYCt6: 2 Phosphoglycolate transport inout via proton symport | H+ [extracellular space] + 2-Phosphoglycolate [extracellular space] <-> 2-Phosphoglycolate [cytosol] + H+ [cytosol] | several | - | - | -
3AMPt6: 3  AMP transport inout via proton symport | 3'-AMP [extracellular space] + H+ [extracellular space] <-> H+ [cytosol] + 3'-AMP [cytosol] | several | - | - | -
3CMPt6: 3  CMP transport in via proton symport | 3'-cmp [extracellular space] + H+ [extracellular space] <-> H+ [cytosol] + 3'-cmp [cytosol] | several | - | - | -
3GMPt6: Guanosine 3  phsophate transport inout via proton symport | 3'-GMP [extracellular space] + H+ [extracellular space] <-> H+ [cytosol] + 3'-GMP [cytosol] | several | - | - | -
3UMPt6: 3  UMP transport in via proton symport | 3'-UMP [extracellular space] + H+ [extracellular space] <-> H+ [cytosol] + 3'-UMP [cytosol] | several | - | - | -
ABTt_1: L arabinitol transport via passive diffusion | L Arabinitol [extracellular space] <-> L Arabinitol [cytosol] | several | - | - | -
ACGApts: N-Acetyl-D-glucosamine transport via PEP:Pyr PTS | Phosphoenolpyruvate [cytosol] + N-Acetyl-D-glucosamine [extracellular space] -> N-Acetyl-D-glucosamine 6-phosphate [cytosol] + Pyruvate [cytosol] | several | - | (PC41400_RS04675 [WP_009674656_1] and PC41400_RS08520 [WP_042228959_1] and ptsP [WP_042234149_1]) or (PC41400_RS08520 [WP_042228959_1] and ptsP [WP_042229055_1] and PC41400_RS08195 [WP_042229057_1]) | -
AGMPTRCtpp: Agmatine/putrescine antiporter (periplasm) | Putrescine [cytosol] + Agmatine [periplasm] <-> Agmatine [cytosol] + Putrescine [periplasm] | several | - | PC41400_RS12575 [WP_042228227_1] | -
ARBt2r: L-arabinose transport via proton symport | L-Arabinose [extracellular space] + H+ [extracellular space] <-> L-Arabinose [cytosol] + H+ [cytosol] | several | - | PC41400_RS16660 [WP_042226109_1] | -
ARBTpts: Arbutin transport via PEPPyr PTS | Phosphoenolpyruvate [cytosol] + Arbutin [extracellular space] -> Arbutin 6-phosphate [cytosol] + Pyruvate [cytosol] | several | - | - | -
BALAt2r: Beta Alanine transport in via proton symport | Beta-Alanine [extracellular space] + H+ [extracellular space] -> Beta-Alanine [cytosol] + H+ [cytosol] | several | - | PC41400_RS12575 [WP_042228227_1] | -
BUTSabc: Butanesulfonate transport via ABC system | ATP [cytosol] + H2O [cytosol] + Butanesulfonate [extracellular space] -> ADP [cytosol] + H+ [cytosol] + Phosphate [cytosol] + Butanesulfonate [cytosol] | several | - | WP_042231038.1 and PC41400_RS04640 [WP_042234161_1] and PC41400_RS23255 [WP_084706597_1] | -
CA2abc1: Calcium efflux  via ABC system | ATP [cytosol] + Calcium [cytosol] + H2O [cytosol] -> ADP [cytosol] + H+ [cytosol] + Phosphate [cytosol] + Calcium [extracellular space] | several | 3.6.3, 3.6.3.8 | PC41400_RS22070 [WP_042232698_1] | -
CAt4: Calcium transport inout via proton antiporter | Calcium [cytosol] + H+ [extracellular space] <-> H+ [cytosol] + Calcium [extracellular space] | several | - | cax [WP_042232660_1] | -
CD2t4: Cadminum transport out via antiport | Cadmium [cytosol] + H+ [extracellular space] + Potassium [extracellular space] -> H+ [cytosol] + Potassium [cytosol] + Cadmium [extracellular space] | several | - | PC41400_RS07455 [WP_042229264_1] | -
CELLBpts_1: Cellobiose transport via PEP:Pyr PTS | Phosphoenolpyruvate [cytosol] + Cellobiose [extracellular space] -> Pyruvate [periplasm] + 6pgg c [cytosol] | several | - | - | -
CHLabc: Choline transport via ABC system | ATP [cytosol] + H2O [cytosol] + Choline [extracellular space] -> ADP [cytosol] + Choline [cytosol] + H+ [cytosol] + Phosphate [cytosol] | several | - | (PC41400_RS26645 [WP_042235414_1] and opuFB [WP_042235416_1]) or (PC41400_RS05165 [WP_042235906_1] and PC41400_RS05160 [WP_042235909_1] and PC41400_RS05155 [WP_042235912_1] and PC41400_RS05150 [WP_042235913_1]) | -
CHOLSabc_1: Choline sulfate transport in via ABC system | ATP [cytosol] + H2O [cytosol] + Choline sulfate [extracellular space] -> ADP [cytosol] + H+ [cytosol] + Phosphate [cytosol] + Choline sulfate [cytosol] | several | - | PC41400_RS05165 [WP_042235906_1] and PC41400_RS05160 [WP_042235909_1] and PC41400_RS05155 [WP_042235912_1] and PC41400_RS05150 [WP_042235913_1] | -
CITt12: Citrate transport in via Ni complex | Citrate [extracellular space] + H+ [extracellular space] + Nickel [extracellular space] -> Citrate [cytosol] + H+ [cytosol] + Nickel [cytosol] | several | - | - | -
COBALTt5: Cobalt (Co+2) transport via diffusion (extracellular to cytoplasm) | Co2+ [cytosol] <-> Co2+ [extracellular space] | several | - | corA [WP_042229365_1] | -
CRNabc: L-carnitine transport via ABC system | ATP [cytosol] + H2O [cytosol] + L-Carnitine [extracellular space] -> ADP [cytosol] + L-Carnitine [cytosol] + H+ [cytosol] + Phosphate [cytosol] | several | - | (PC41400_RS26645 [WP_042235414_1] and opuFB [WP_042235416_1]) or (PC41400_RS05165 [WP_042235906_1] and PC41400_RS05160 [WP_042235909_1] and PC41400_RS05155 [WP_042235912_1] and PC41400_RS05150 [WP_042235913_1]) | -
CRO4t3: Chromate transport out via proton antiport | H+ [extracellular space] + Chromate [cytosol] -> H+ [cytosol] + Chromate [extracellular space] | several | - | PC41400_RS05965 [WP_042229742_1] or PC41400_RS05960 [WP_042229743_1] | -
Cut1: Copper export via ATPase | ATP [cytosol] + Cu2+ [cytosol] + H2O [cytosol] -> ADP [cytosol] + H+ [cytosol] + Phosphate [cytosol] + Cu2+ [extracellular space] | several | 3.6.3.4 | PC41400_RS20205 [WP_042227240_1] or PC41400_RS06790 [WP_042229473_1] | -
CYTDt2: Cytidine transport in via proton symport | Cytidine [extracellular space] + H+ [extracellular space] -> Cytidine [cytosol] + H+ [cytosol] | several | - | PC41400_RS19020 [WP_042226950_1] or PC41400_RS28480 [WP_042234361_1] | -
DALAt2r: D-alanine transport via proton symport | D-Alanine [extracellular space] + H+ [extracellular space] <-> D-Alanine [cytosol] + H+ [cytosol] | several | - | PC41400_RS01000 [WP_042231498_1] or PC41400_RS27050 [WP_042234782_1] | -
DEXTRINt2: Dextrin transport in via proton symport | H+ [extracellular space] + Dextrin [extracellular space] -> H+ [cytosol] + Dextrin [cytosol] | several | - | - | -
DIPEPabc15: Dipeptide transport via ABC system  cgly | ATP [cytosol] + H2O [cytosol] + Cys-Gly [extracellular space] -> ADP [cytosol] + Cys-Gly [cytosol] + H+ [cytosol] + Phosphate [cytosol] | several | - | PC41400_RS22815 [WP_042232429_1] and PC41400_RS22810 [WP_042232431_1] and PC41400_RS22805 [WP_042232433_1] and PC41400_RS22800 [WP_042232435_1] | -
DSERt2: D-serine transport via proton symport | H+ [extracellular space] + D-Serine [extracellular space] <-> H+ [cytosol] + D-Serine [cytosol] | several | - | PC41400_RS27050 [WP_042234782_1] | -
ETHSabc: Ethanesulfonate transport via ABC system | ATP [cytosol] + H2O [cytosol] + Ethanesulfonate [extracellular space] -> ADP [cytosol] + H+ [cytosol] + Phosphate [cytosol] + Ethanesulfonate [cytosol] | several | - | WP_042231038.1 and PC41400_RS04640 [WP_042234161_1] and PC41400_RS23255 [WP_084706597_1] | -
FE2abc: Iron (II) transport via ABC system | ATP [cytosol] + H2O [cytosol] + Fe2+ [extracellular space] -> ADP [cytosol] + Fe2+ [cytosol] + H+ [cytosol] + Phosphate [cytosol] | several | - | PC41400_RS12590 [WP_042228223_1] or PC41400_RS12585 [WP_042228225_1] or (PC41400_RS12595 [WP_009675529_1] and PC41400_RS12590 [WP_042228223_1]) or (PC41400_RS15520 [WP_042225752_1] and PC41400_RS15525 [WP_042225754_1] and PC41400_RS15530 [WP_042225756_1]) | -
FE3t: Ferric iron uptake, plasma membrane | Fe3+ [extracellular space] -> Fe3+ [cytosol] | several | - | PC41400_RS26410 [WP_042234625_1] and efeB [WP_042234627_1] and efeO [WP_042234629_1] | -
FEDCabc: Iron  III  dicitrate transport via ABC system | ATP [cytosol] + H2O [cytosol] + 2 Citrate [extracellular space] + Fe3+ [extracellular space] -> ADP [cytosol] + 2 Citrate [cytosol] + Fe3+ [cytosol] + H+ [cytosol] + Phosphate [cytosol] | several | - | PC41400_RS06815 [WP_042229463_1] and PC41400_RS00295 [WP_042231253_1] and PC41400_RS00300 [WP_042231254_1] | -
FRUt3: D-fructose transport in via proton symport (periplasm) | D-Fructose [periplasm] + H+ [periplasm] -> D-Fructose [cytosol] + H+ [cytosol] | several | - | PC41400_RS19015 [WP_042226948_1] | -
FUMt2r: Fumarate reversible transport via symport | Fumarate [extracellular space] + H+ [extracellular space] <-> Fumarate [cytosol] + H+ [cytosol] | several | - | PC41400_RS17475 [WP_042226455_1] | -
GALTpts: Galactitol transport via PEP:Pyr PTS | Phosphoenolpyruvate [cytosol] + Galactitol [extracellular space] -> Galactitol 1-phosphate [cytosol] + Pyruvate [cytosol] | several | - | - | -
GAMpts: D-glucosamine transport via PEP:Pyr PTS | Phosphoenolpyruvate [cytosol] + D-Glucosamine [extracellular space] -> D-Glucosamine 6-phosphate [cytosol] + Pyruvate [cytosol] | several | - | PC41400_RS04675 [WP_009674656_1] and PC41400_RS22250 [WP_042232626_1] and ptsP [WP_042234149_1] | -
GBBTNabc: Gamma butyrobetaine transport in via ABC system | ATP [cytosol] + H2O [cytosol] + Gamma-butyrobetaine [extracellular space] -> ADP [cytosol] + Gamma-butyrobetaine [cytosol] + H+ [cytosol] + Phosphate [cytosol] | several | - | PC41400_RS05165 [WP_042235906_1] and PC41400_RS05160 [WP_042235909_1] and PC41400_RS05155 [WP_042235912_1] and PC41400_RS05150 [WP_042235913_1] | -
GLCNt2ir: D gluconate transport via proton symport | H+ [extracellular space] + D Gluconate [extracellular space] -> H+ [cytosol] + D Gluconate [cytosol] | several | - | - | -
GLCpts: D-glucose transport via PEP:Pyr PTS | Phosphoenolpyruvate [cytosol] + D-Glucose [extracellular space] -> D-Glucose 6-phosphate [cytosol] + Pyruvate [cytosol] | several | - | PC41400_RS04675 [WP_009674656_1] and ptsP [WP_042234149_1] and ptsG [WP_042234151_1] | -
GLNabc: L-glutamine transport via ABC system | ATP [cytosol] + H2O [cytosol] + L-Glutamine [extracellular space] -> ADP [cytosol] + L-Glutamine [cytosol] + H+ [cytosol] + Phosphate [cytosol] | several | 3.6.3.21 | (PC41400_RS23800 [WP_042230303_1] and PC41400_RS23805 [WP_042230304_1] and PC41400_RS09205 [WP_042231026_1]) or (PC41400_RS19610 [WP_042227095_1] and PC41400_RS19615 [WP_042227096_1] and PC41400_RS19620 [WP_042227097_1] and PC41400_RS19625 [WP_084706521_1]) or (PC41400_RS20770 [WP_042233203_1] and PC41400_RS20765 [WP_042233205_1] and PC41400_RS20760 [WP_042233207_1] and PC41400_RS20755 [WP_042233210_1]) | -
GLUabc: L-glutamate transport via ABC system | ATP [cytosol] + H2O [cytosol] + L-Glutamate [extracellular space] -> ADP [cytosol] + L-Glutamate [cytosol] + H+ [cytosol] + Phosphate [cytosol] | several | 3.6.3.21 | PC41400_RS20725 [WP_009672909_1] and PC41400_RS20720 [WP_042233222_1] | -
GLUt2r: L glutamate transport via proton symport  reversible | L-Glutamate [extracellular space] + H+ [extracellular space] <-> L-Glutamate [cytosol] + H+ [cytosol] | several | - | PC41400_RS00450 [WP_042231301_1] | -
GLUCAN2abc: Glucan transport via ATP transporter | ATP [cytosol] + H2O [cytosol] + Beta-1,3/1,4-glucan (Barley, n=6, Glc beta1->3,4 Glc) [extracellular space] -> ADP [cytosol] + H+ [cytosol] + Phosphate [cytosol] + Beta-1,3/1,4-glucan (Barley, n=6, Glc beta1->3,4 Glc) [cytosol] | several | - | - | -
GLUCANabc: Glucan transport via ATP transporter | ATP [cytosol] + H2O [cytosol] + Beta-1,3/1,4-glucan (Barley, n=4, Glc beta1->3,4 Glc) [extracellular space] -> ADP [cytosol] + H+ [cytosol] + Phosphate [cytosol] + Beta-1,3/1,4-glucan (Barley, n=4, Glc beta1->3,4 Glc) [cytosol] | several | - | - | -
GLUt4: Na+/glutamate symport | L-Glutamate [extracellular space] + Sodium [extracellular space] -> L-Glutamate [cytosol] + Sodium [cytosol] | several | - | PC41400_RS00450 [WP_042231301_1] | -
GLYBabc: Glycine betaine transport via ABC system | ATP [cytosol] + H2O [cytosol] + Glycine betaine [extracellular space] -> ADP [cytosol] + Glycine betaine [cytosol] + H+ [cytosol] + Phosphate [cytosol] | several | - | (PC41400_RS26645 [WP_042235414_1] and opuFB [WP_042235416_1]) or (PC41400_RS05165 [WP_042235906_1] and PC41400_RS05160 [WP_042235909_1] and PC41400_RS05155 [WP_042235912_1] and PC41400_RS05150 [WP_042235913_1]) | -
GLYC3Pabc: Sn-Glycerol 3-phosphate transport via ABC system | ATP [cytosol] + H2O [cytosol] + Glycerol 3-phosphate [extracellular space] -> ADP [cytosol] + Glycerol 3-phosphate [cytosol] + H+ [cytosol] + Phosphate [cytosol] | several | 3.6.3.20 | (PC41400_RS23900 [WP_042230327_1] and PC41400_RS00520 [WP_042231327_1] and PC41400_RS23890 [WP_053228714_1]) or (PC41400_RS18835 [WP_042226892_1] and PC41400_RS18840 [WP_042226893_1] and PC41400_RS05260 [WP_042229903_1] and PC41400_RS03380 [WP_042232346_1]) | -
HDCAt2pp: Hexadecanoate transport via proton symport | H+ [periplasm] + Hexadecanoate (n-C16:0) [periplasm] -> H+ [cytosol] + Hexadecanoate (n-C16:0) [cytosol] | several | - | PC41400_RS02335 [WP_042233908_1] | -
HEXSabc: Hexanesulfonate transport via ABC system | ATP [cytosol] + H2O [cytosol] + Hexanesulfonate [extracellular space] -> ADP [cytosol] + H+ [cytosol] + Phosphate [cytosol] + Hexanesulfonate [cytosol] | several | - | WP_042231038.1 and PC41400_RS04640 [WP_042234161_1] and PC41400_RS23255 [WP_084706597_1] | -
HGt: Mercury transport | Hg2+ [extracellular space] <-> Hg2+ [cytosol] | several | - | PC41400_RS07465 [WP_042229261_1] | -
HISt2r: L histidine reversible transport via proton symport | H+ [extracellular space] + L-Histidine [extracellular space] <-> H+ [cytosol] + L-Histidine [cytosol] | several | - | PC41400_RS12575 [WP_042228227_1] | -
HQNt6: Hydroquinone transport inout via proton symport | H+ [extracellular space] + Hydroquinone [extracellular space] <-> H+ [cytosol] + Hydroquinone [cytosol] | several | - | - | -
INSTabc: Inositol transport in via ABC transport | ATP [cytosol] + H2O [cytosol] + Myo-Inositol [extracellular space] -> ADP [cytosol] + H+ [cytosol] + Myo-Inositol [cytosol] + Phosphate [cytosol] | several | - | PC41400_RS24645 [WP_042230556_1] and PC41400_RS03845 [WP_042232183_1] and PC41400_RS05215 [WP_042235958_1] and PC41400_RS05205 [WP_042235964_1] | -
INSTt2: Inositol transport in via proton symport | H+ [extracellular space] + Myo-Inositol [extracellular space] <-> H+ [cytosol] + Myo-Inositol [cytosol] | several | - | PC41400_RS23830 [WP_042230307_1] | -
ISTNTabc: Isethionate transport via ABC system | ATP [cytosol] + H2O [cytosol] + Isethionate [extracellular space] -> ADP [cytosol] + H+ [cytosol] + Phosphate [cytosol] + Isethionate [cytosol] | several | - | WP_042231038.1 and PC41400_RS04640 [WP_042234161_1] and PC41400_RS23255 [WP_084706597_1] | -
Kabc: Potassium ABC transporter | ATP [cytosol] + H2O [cytosol] + Potassium [extracellular space] -> ADP [cytosol] + H+ [cytosol] + Potassium [cytosol] + Phosphate [cytosol] | several | 3.6.3.12 | kdpC [WP_042234134_1] and kdpB [WP_042234136_1] and kdpA [WP_042234139_1] | -
LCTSabc: Lactose transport via ABC system (import) | ATP [cytosol] + H2O [cytosol] + Lactose [extracellular space] -> ADP [cytosol] + H+ [cytosol] + Lactose [cytosol] + Phosphate [cytosol] | several | - | PC41400_RS05270 [WP_009672023_1] and PC41400_RS06110 [WP_042229701_1] and PC41400_RS09630 [WP_042230935_1] | -
LCYSTabc: Cysteate transport via ABC system | ATP [cytosol] + H2O [cytosol] + L-Cysteate [extracellular space] -> ADP [cytosol] + H+ [cytosol] + Phosphate [cytosol] + L-Cysteate [cytosol] | several | - | WP_042231038.1 and PC41400_RS04640 [WP_042234161_1] and PC41400_RS23255 [WP_084706597_1] | -
L_LACt3: L LACt3 | L-Lactate [cytosol] + H+ [extracellular space] -> H+ [cytosol] + L-Lactate [extracellular space] | several | - | PC41400_RS15370 [WP_042225706_1] | -
LMN2abc: Laminoribiose transport via ABC-transporter | ATP [cytosol] + H2O [cytosol] + Laminaribiose [extracellular space] -> ADP [cytosol] + H+ [cytosol] + Phosphate [cytosol] + Laminaribiose [cytosol] | several | - | - | -
LYSt3r: L lysine transport out via proton antiport reversible | L-Lysine [cytosol] + H+ [extracellular space] -> H+ [cytosol] + L-Lysine [extracellular space] | several | - | PC41400_RS00415 [WP_042231284_1] | -
MALt2r: L malate reversible transport via proton symport | H+ [extracellular space] + L-Malate [extracellular space] <-> H+ [cytosol] + L-Malate [cytosol] | several | - | PC41400_RS17475 [WP_042226455_1] | -
MALTabc: Maltose transport via ABC system | ATP [cytosol] + H2O [cytosol] + Maltose [extracellular space] -> ADP [cytosol] + H+ [cytosol] + Maltose [cytosol] + Phosphate [cytosol] | several | 3.6.3.19 | (PC41400_RS07335 [WP_009676154_1] and PC41400_RS23885 [WP_042230323_1] and PC41400_RS09595 [WP_042230951_1]) or (PC41400_RS18840 [WP_042226893_1] and PC41400_RS18845 [WP_042226895_1] and PC41400_RS04065 [WP_042232088_1]) or (PC41400_RS18835 [WP_042226892_1] and PC41400_RS18840 [WP_042226893_1] and PC41400_RS05260 [WP_042229903_1] and PC41400_RS03380 [WP_042232346_1]) | -
MALTHPabc | ATP [cytosol] + H2O [cytosol] + Maltoheptaose [extracellular space] -> ADP [cytosol] + H+ [cytosol] + Maltoheptaose [cytosol] + Phosphate [cytosol] | several | - | - | -
METabc: L-methionine transport via ABC system | ATP [cytosol] + H2O [cytosol] + L-Methionine [extracellular space] -> ADP [cytosol] + H+ [cytosol] + L-Methionine [cytosol] + Phosphate [cytosol] | several | - | (PC41400_RS20450 [WP_042227317_1] and PC41400_RS20455 [WP_042227319_1] and PC41400_RS20445 [WP_042227477_1]) or (PC41400_RS20450 [WP_042227317_1] and PC41400_RS20445 [WP_042227477_1] and PC41400_RS09260 [WP_042231013_1]) | -
METSabc: L methionine S oxide transport via ABC system | ATP [cytosol] + H2O [cytosol] + L Methionine S oxide [extracellular space] -> ADP [cytosol] + H+ [cytosol] + Phosphate [cytosol] + L Methionine S oxide [cytosol] | several | - | PC41400_RS20450 [WP_042227317_1] and PC41400_RS20445 [WP_042227477_1] and PC41400_RS09260 [WP_042231013_1] | -
MGt5: Magnesium transport in/out via permease (no H+) | Magnesium [extracellular space] -> Magnesium [cytosol] | several | - | PC41400_RS12085 [WP_042228354_1] or corA [WP_042229365_1] or corA [WP_042230711_1] | -
MNabc: Manganese transport via ABC system | ATP [cytosol] + H2O [cytosol] + Mn2+ [extracellular space] -> ADP [cytosol] + H+ [cytosol] + Mn2+ [cytosol] + Phosphate [cytosol] | several | 3.6.3.35 | (PC41400_RS10930 [WP_042228668_1] and PC41400_RS20635 [WP_042233252_1]) or (PC41400_RS20530 [WP_042227339_1] and PC41400_RS20535 [WP_042227340_1] and PC41400_RS20540 [WP_042227342_1] and PC41400_RS20545 [WP_042227343_1]) | -
MNt2: Manganese transport in via proton symport | H+ [extracellular space] + Mn2+ [extracellular space] -> H+ [cytosol] + Mn2+ [cytosol] | several | - | PC41400_RS15850 [WP_042225839_1] | -
MSO3abc: Methanesulfonate transport via ABC system | ATP [cytosol] + H2O [cytosol] + Methanesulfonate [extracellular space] -> ADP [cytosol] + H+ [cytosol] + Methanesulfonate [cytosol] + Phosphate [cytosol] | several | - | WP_042231038.1 and PC41400_RS04640 [WP_042234161_1] and PC41400_RS23255 [WP_084706597_1] | -
NH4tpp_1: Ammonia ireversible transport (periplasm) | H+ [periplasm] + Ammonium [periplasm] -> H+ [cytosol] + Ammonium [cytosol] | several | - | PC41400_RS09990 [WP_042230854_1] | -
OAO5t3pp: O-antigen unit (O5) translocase | H+ [periplasm] + Undecaprenyl diphosphate galactose-rhamnose-mannose-abequose-acetyl [cytosol] -> H+ [cytosol] + Undecaprenyl diphosphate galactose-rhamnose-mannose-abequose-acetyl [periplasm] | several | - | - | -
OAO5t3ex: O-antigen unit (O5) translocase | Undecaprenyl diphosphate galactose-rhamnose-mannose-abequose-acetyl [periplasm] -> Undecaprenyl diphosphate galactose-rhamnose-mannose-abequose-acetyl [extracellular space] | several | - | - | -
OCDCAt2pp: Octadecanoate transport via proton symport | H+ [periplasm] + Octadecanoate (n-C18:0) [periplasm] -> H+ [cytosol] + Octadecanoate (n-C18:0) [cytosol] | several | - | - | -
OCDCEAt2pp: Octadecenoate transport via proton symport | H+ [periplasm] + Octadecenoate (n-C18:1) [periplasm] -> H+ [cytosol] + Octadecenoate (n-C18:1) [cytosol] | several | - | - | -
PHEt2r: L phenylalanine reversible transport via proton symport | H+ [extracellular space] + L-Phenylalanine [extracellular space] <-> H+ [cytosol] + L-Phenylalanine [cytosol] | several | - | PC41400_RS12575 [WP_042228227_1] | -
PIabc: Phosphate transport via ABC system | ATP [cytosol] + H2O [cytosol] + Phosphate [extracellular space] -> ADP [cytosol] + H+ [cytosol] + 2 Phosphate [cytosol] | several | 3.6.3.27 | pstB [WP_042231189_1] | -
PIt7: Phosphate transport in/out via three Na+ symporter | 3 Sodium [extracellular space] + Phosphate [extracellular space] -> 3 Sodium [cytosol] + Phosphate [cytosol] | several | - | PC41400_RS23230 [WP_042230121_1] | -
PROabc: L-proline transport via ABC system | ATP [cytosol] + H2O [cytosol] + L-Proline [extracellular space] -> ADP [cytosol] + H+ [cytosol] + Phosphate [cytosol] + L-Proline [cytosol] | several | - | PC41400_RS26645 [WP_042235414_1] and opuFB [WP_042235416_1] | -
PSER_Lt6: O Phospho L serine transport in via proton symport | H+ [extracellular space] + O-Phospho-L-serine [extracellular space] <-> H+ [cytosol] + O-Phospho-L-serine [cytosol] | several | - | - | -
RAFFINt2: Raffinose transport in via proton symport | H+ [extracellular space] + Raffinose [extracellular space] -> H+ [cytosol] + Raffinose [cytosol] | several | - | - | -
SERt2r: L serine reversible transport via proton symport | H+ [extracellular space] + L-Serine [extracellular space] <-> H+ [cytosol] + L-Serine [cytosol] | several | - | PC41400_RS27050 [WP_042234782_1] | -
SO4t2: Sulfate transport in via proton symport | H+ [extracellular space] + Sulfate [extracellular space] -> H+ [cytosol] + Sulfate [cytosol] | several | - | PC41400_RS20390 [WP_042227301_1] | -
St: Sulfur diffusion | Sulfur [extracellular space] <-> Sulfur [cytosol] | several | - | none (spontaneous) | -
SUCCt2b: Succinate efflux via proton symport | H+ [cytosol] + Succinate [cytosol] -> H+ [extracellular space] + Succinate [extracellular space] | several | - | dcuC [WP_042226954_1] | -
SULAabc: Sulfoacetate transport via ABC system | ATP [cytosol] + H2O [cytosol] + Sulfoacetate [extracellular space] -> ADP [cytosol] + H+ [cytosol] + Phosphate [cytosol] + Sulfoacetate [cytosol] | several | - | WP_042231038.1 and PC41400_RS04640 [WP_042234161_1] and PC41400_RS23255 [WP_084706597_1] | -
TAURabc: Taurine transport via ABC system | ATP [cytosol] + H2O [cytosol] + Taurine [extracellular space] -> ADP [cytosol] + H+ [cytosol] + Phosphate [cytosol] + Taurine [cytosol] | several | 3.6.3.36 | WP_042231038.1 and PC41400_RS04640 [WP_042234161_1] and PC41400_RS23255 [WP_084706597_1] | -
THMDt2: Thymidine transport in via proton symport | H+ [extracellular space] + Thymidine [extracellular space] -> H+ [cytosol] + Thymidine [cytosol] | several | - | PC41400_RS19020 [WP_042226950_1] or PC41400_RS28480 [WP_042234361_1] | -
THRt2r: L threonine reversible transport via proton symport | H+ [extracellular space] + L-Threonine [extracellular space] <-> H+ [cytosol] + L-Threonine [cytosol] | several | - | PC41400_RS00625 [WP_042231365_1] | -
TRPt2r: L tryptophan reversible transport via proton symport | H+ [extracellular space] + L-Tryptophan [extracellular space] <-> H+ [cytosol] + L-Tryptophan [cytosol] | several | - | PC41400_RS12575 [WP_042228227_1] | -
TTDCAt2pp: Tetradecanoate transport via proton symport | H+ [periplasm] + Tetradecanoate (n-C14:0) [periplasm] -> H+ [cytosol] + Tetradecanoate (n-C14:0) [cytosol] | several | - | - | -
TYRt2r: L tyrosine reversible transport via proton symport | H+ [extracellular space] + L-Tyrosine [extracellular space] <-> H+ [cytosol] + L-Tyrosine [cytosol] | several | - | PC41400_RS12575 [WP_042228227_1] | -
URAt2: Uracil transport in via proton symport | H+ [extracellular space] + Uracil [extracellular space] -> H+ [cytosol] + Uracil [cytosol] | several | - | uraA [WP_042230401_1] | -
URATEt_1: Urate permease | H+ [extracellular space] + Urate [extracellular space] <-> H+ [cytosol] + Urate [cytosol] | several | - | PC41400_RS04575 [WP_042234180_1] | -
XANt2: Xanthine transport in via proton symport | H+ [extracellular space] + Xanthine [extracellular space] -> H+ [cytosol] + Xanthine [cytosol] | several | - | PC41400_RS04575 [WP_042234180_1] | -
XYL3abc: Xylotriose ABC transport | ATP [cytosol] + H2O [cytosol] + Xylotriose [extracellular space] -> ADP [cytosol] + H+ [cytosol] + Phosphate [cytosol] + Xylotriose [cytosol] | several | - | - | -
XYLBabc: Xylobiose ABC transport | ATP [cytosol] + H2O [cytosol] + Xylobiose [extracellular space] -> ADP [cytosol] + H+ [cytosol] + Phosphate [cytosol] + Xylobiose [cytosol] | several | - | - | -
NO2t2r: Nitrite transport in via proton symport, reversible | H+ [extracellular space] + Nitrite [extracellular space] <-> H+ [cytosol] + Nitrite [cytosol] | several | - | PC41400_RS23155 [WP_042230085_1] or PC41400_RS04300 [WP_042231999_1] | -
NO2t3: Nitrite transport out via proton antiport | Nitrite [cytosol] + H+ [extracellular space] -> H+ [cytosol] + Nitrite [extracellular space] | several | - | PC41400_RS04300 [WP_042231999_1] | -
ZN2t4: Zinc transport out via antiport | Zinc [cytosol] + H+ [extracellular space] + Potassium [extracellular space] -> H+ [cytosol] + Potassium [cytosol] + Zinc [extracellular space] | several | - | PC41400_RS07455 [WP_042229264_1] | -
ZNabc: Zinc transport via ABC system | ATP [cytosol] + H2O [cytosol] + Zinc [extracellular space] -> ADP [cytosol] + H+ [cytosol] + Phosphate [cytosol] + Zinc [cytosol] | several | 3.6.3.5 | PC41400_RS10930 [WP_042228668_1] and PC41400_RS20635 [WP_042233252_1] | -